Polypeptide chain elongation in Brumicola nitratireducens FR1064

Class: Protein biosynthesis. Proteins placed by automatic annotation (unreviewed entries).

Other members. Genes: efp (GNIT_2875, G4QMM0)
